Peptidoglycan biosynthesis in Simiaoa sunii

Class: Cell wall biogenesis. Proteins placed by automatic annotation (unreviewed entries).

Member: D-alanine--D-alanine ligase (EC 6.3.2.4). Genes: ddl (H9Q77_03240, A0A7G9FX93)
  2 D-alanine + ATP = D-alanyl-D-alanine + ADP + phosphate + H(+) [RHEA:11224]
Member: UDP-N-acetylmuramate dehydrogenase (EC 1.3.1.98). Genes: murB (H9Q77_01060, A0A7G9FW62)
  UDP-N-acetyl-alpha-D-muramate + NADP(+) = UDP-N-acetyl-3-O-(1-carboxyvinyl)-alpha-D-glucosamine + NADPH + H(+) [RHEA:12248]
Member: glutamate racemase (EC 5.1.1.3). Genes: murI (H9Q77_02150, A0A7G9FWQ6)
  L-glutamate = D-glutamate [RHEA:12813]
Member: UDP-N-acetylmuramoyl-L-alanine--D-glutamate ligase (EC 6.3.2.9). Genes: murD (H9Q77_05725, A0A7G9FYG2)
  UDP-N-acetyl-alpha-D-muramoyl-L-alanine + D-glutamate + ATP = UDP-N-acetyl-alpha-D-muramoyl-L-alanyl-D-glutamate + ADP + phosphate + H(+) [RHEA:16429]
Member: UDP-N-acetylglucosamine 1-carboxyvinyltransferase (EC 2.5.1.7). Genes: murA (H9Q77_02330, A0A7G9FWT8), murA (H9Q77_05735, A0A7G9FYG4)
  phosphoenolpyruvate + UDP-N-acetyl-alpha-D-glucosamine = UDP-N-acetyl-3-O-(1-carboxyvinyl)-alpha-D-glucosamine + phosphate [RHEA:18681]
Member: UDP-N-acetylmuramate--L-alanine ligase (EC 6.3.2.8). Genes: murC (H9Q77_13155, A0A7G9FTY3)
  UDP-N-acetyl-alpha-D-muramate + L-alanine + ATP = UDP-N-acetyl-alpha-D-muramoyl-L-alanine + ADP + phosphate + H(+) [RHEA:23372]
Member: UDP-N-acetylmuramoyl-L-alanyl-D-glutamate--2,6-diaminopimelate ligase (EC 6.3.2.13). Genes: murE (H9Q77_09850, A0A7G9FS96)
  UDP-N-acetyl-alpha-D-muramoyl-L-alanyl-D-glutamate + meso-2,6-diaminopimelate + ATP = UDP-N-acetyl-alpha-D-muramoyl-L-alanyl-gamma-D-glutamyl-meso-2,6-diaminopimelate + ADP + phosphate + H(+) [RHEA:23676]
Member: peptidoglycan glycosyltransferase (EC 2.4.99.28). Genes: H9Q77_08970 (A0A7G9FRT6)
  [GlcNAc-(1->4)-Mur2Ac(oyl-L-Ala-gamma-D-Glu-L-Lys-D-Ala-D-Ala)](n)-di-trans,octa-cis-undecaprenyl diphosphate + beta-D-GlcNAc-(1->4)-Mur2Ac(oyl-L-Ala-gamma-D-Glu-L-Lys-D-Ala-D-Ala)-di-trans,octa-cis-undecaprenyl diphosphate = [GlcNAc-(1->4)-Mur2Ac(oyl-L-Ala-gamma-D-Glu-L-Lys-D-Ala-D-Ala)](n+1)-di-trans,octa-cis-undecaprenyl diphosphate + di-trans,octa-cis-undecaprenyl diphosphate + H(+) [RHEA:23708]
Member: undecaprenyldiphospho-muramoylpentapeptide beta-N-acetylglucosaminyltransferase (EC 2.4.1.227). Genes: murG (H9Q77_15580, A0A7G9FV63)
  di-trans,octa-cis-undecaprenyl diphospho-N-acetyl-alpha-D-muramoyl-L-alanyl-D-glutamyl-meso-2,6-diaminopimeloyl-D-alanyl-D-alanine + UDP-N-acetyl-alpha-D-glucosamine = di-trans,octa-cis-undecaprenyl diphospho-[N-acetyl-alpha-D-glucosaminyl-(1->4)]-N-acetyl-alpha-D-muramoyl-L-alanyl-D-glutamyl-meso-2,6-diaminopimeloyl-D-alanyl-D-alanine + UDP + H(+) [RHEA:31227]
Other members. Genes: H9Q77_08700 (A0A7G9FRN6), H9Q77_09310 (A0A7G9FRZ7), H9Q77_00880 (A0A7G9FW30)
